Transport reactions in the metabolic network bigg_iJO1366 of Escherichia coli (strain K12) (part 1 of 5)

- Proton transport via diffusion (extracellular to periplasm) (Htex): H(+) (translocated) [periplasmic space] <=> H(+) (translocated) [extracellular region]. Genes: ompC or ompF or ompN or phoE
- Galactitol transport via PEP:Pyr PTS (periplasm) (GALTptspp): galactitol [periplasmic space] + phosphoenolpyruvate [cytoplasm] => galactitol 1-phosphate [cytoplasm] + pyruvate [cytoplasm]. Genes: ptsI and ptsH and gatA and gatB and JW2076
- Galactitol transport via diffusion (extracellular to periplasm) (GALTtex): galactitol [periplasmic space] <=> galactitol [extracellular region]. Genes: ompC or ompF or ompN or phoE
- Glucose dehydrogenase (ubiquinone-8 as acceptor) (periplasm) (GLCDpp): D-glucose [periplasmic space] + ubiquinone-8 [cytoplasm] + H2O [periplasmic space] => D-gluconate [periplasmic space] + ubiquinol-8 [cytoplasm] + H(+) [periplasmic space]. Genes: gcd or yliI
- D-gluconate transport via diffusion (extracellular to periplasm) (GLCNtex): D-gluconate [periplasmic space] <=> D-gluconate [extracellular region]. Genes: ompC or ompF or ompN or phoE
- L-glutamine transport via ABC system (periplasm) (GLNabcpp): ATP [cytoplasm] + L-glutamine [periplasmic space] + H2O [cytoplasm] => ADP [cytoplasm] + H(+) [cytoplasm] + L-glutamine [cytoplasm] + phosphate [cytoplasm]. Genes: glnH and glnP and glnQ. EC 7.4.2.1
- L-glutamine transport via diffusion (extracellular to periplasm) (GLNtex): L-glutamine [periplasmic space] <=> L-glutamine [extracellular region]. Genes: ompC or ompF or ompN or phoE
- 4-aminobutyrate/glutamate antiport (periplasm) (GLUABUTt7pp): 4-aminobutanoate [periplasmic space] + L-glutamate [cytoplasm] <=> 4-aminobutanoate [cytoplasm] + L-glutamate [periplasmic space]. Genes: gadC
- L-glutamate transport via ABC system (periplasm) (GLUabcpp): ATP [cytoplasm] + L-glutamate [periplasmic space] + H2O [cytoplasm] => ADP [cytoplasm] + H(+) [cytoplasm] + L-glutamate [cytoplasm] + phosphate [cytoplasm]. Genes: gltI and gltJ and gltK and gltL. EC 7.4.2.1
- L-glutamate transport via proton symport, reversible (periplasm) (GLUt2rpp): H(+) (translocated) [periplasmic space] + L-glutamate [periplasmic space] <=> H(+) (translocated) [cytoplasm] + L-glutamate [cytoplasm]. Genes: gltP
- Glycerol-3-phosphate transport via diffusion (extracellular to periplasm) (GLYC3Ptex): sn-glycerol 3-phosphate [periplasmic space] <=> sn-glycerol 3-phosphate [extracellular region]. Genes: ompC or ompF or ompN or phoE
- Glyceraldehyde transport via diffusion (extracellular to periplasm) (GLYALDtex): D-glyceraldehyde [periplasmic space] <=> D-glyceraldehyde [extracellular region]. Genes: ompC or ompF or ompN or phoE
- Glyceraldehyde facilitated diffusion (periplasm) (GLYALDtpp): D-glyceraldehyde [periplasmic space] <=> D-glyceraldehyde [cytoplasm]. Genes: glpF
- Glycine betaine transport via ABC system (periplasm) (GLYBabcpp): ATP [cytoplasm] + glycine betaine [periplasmic space] + H2O [cytoplasm] => ADP [cytoplasm] + H(+) [cytoplasm] + glycine betaine [cytoplasm] + phosphate [cytoplasm]. Genes: yehW and yehX and yehY and osmF
- Glycine betaine transport via proton symport (periplasm) (GLYBt2pp): H(+) (translocated) [periplasmic space] + glycine betaine [periplasmic space] => H(+) (translocated) [cytoplasm] + glycine betaine [cytoplasm]. Genes: yeaV or proP
- Glycine betaine transport via diffusion (extracellular to periplasm) (GLYBtex): glycine betaine [periplasmic space] <=> glycine betaine [extracellular region]. Genes: ompC or ompF or ompN or phoE
- Sn-Glycerol 2-phosphate transport via ABC system (periplasm) (GLYC2Pabcpp): ATP [cytoplasm] + glycerol 2-phosphate [periplasmic space] + H2O [cytoplasm] => ADP [cytoplasm] + H(+) [cytoplasm] + glycerol 2-phosphate [cytoplasm] + phosphate [cytoplasm]. Genes: ugpA and ugpB and ugpC and ugpE
- Glycerol-2-phosphate transport via diffusion (extracellular to periplasm) (GLYC2Ptex): glycerol 2-phosphate [periplasmic space] <=> glycerol 2-phosphate [extracellular region]. Genes: ompC or ompF or ompN or phoE
- Glycolate transport via proton symport, reversible (periplasm) (GLYCLTt2rpp): H(+) (translocated) [periplasmic space] + glycolate [periplasmic space] <=> H(+) (translocated) [cytoplasm] + glycolate [cytoplasm]. Genes: glcA or lldP
- Glycerol transport via diffusion (extracellular to periplasm) (GLYCtex): glycerol [periplasmic space] <=> glycerol [extracellular region]. Genes: ompC or ompF or ompN or phoE
- Glycerol transport via channel (periplasm) (GLYCtpp): glycerol [periplasmic space] <=> glycerol [cytoplasm]. Genes: s0001 or glpF
- Glycine transport in via sodium symport (periplasm) (GLYt4pp): Na(+) [periplasmic space] + glycine [periplasmic space] => Na(+) [cytoplasm] + glycine [cytoplasm]. Genes: yaaJ
- (GLYt2pp_copy1/GLYt2pp_copy2): H(+) (translocated) [periplasmic space] + glycine [periplasmic space] <=> H(+) (translocated) [cytoplasm] + glycine [cytoplasm]. Genes: yeaV or cycA
- Glycine transport via diffusion (extracellular to periplasm) (GLYtex): glycine [periplasmic space] <=> glycine [extracellular region]. Genes: ompC or ompF or ompN or phoE
- Glutathione (ox) transport via diffusion (extracellular to periplasm) (GTHOXtex): glutathione disulfide [periplasmic space] <=> glutathione disulfide [extracellular region]. Genes: ompC or ompF or ompN or phoE
- Glutathione export via ABC system (cytoplasm to periplasm) (GTHRDabc2pp): ATP [cytoplasm] + glutathione [cytoplasm] + H2O [cytoplasm] => ADP [cytoplasm] + H(+) [cytoplasm] + glutathione [periplasmic space] + phosphate [cytoplasm]. Genes: cydC and cydD. EC 3.6.3.M9
- Reduced glutathione via ABC system (periplasm) (GTHRDabcpp): ATP [cytoplasm] + glutathione [periplasmic space] + H2O [cytoplasm] => ADP [cytoplasm] + H(+) [cytoplasm] + glutathione [cytoplasm] + phosphate [cytoplasm]. Genes: gsiA and gsiB and gsiC and gsiD. EC 7.4.2.10
- Glutathione transport via diffusion (extracellular to periplasm) (GTHRDtex): glutathione [periplasmic space] <=> glutathione [extracellular region]. Genes: ompC or ompF or ompN or phoE
- H2s transport via diffusion (extracellular to periplasm) (H2Stex): hydrogen sulfide [periplasmic space] <=> hydrogen sulfide [extracellular region]. Genes: ompC or ompF or ompN or phoE
- H2s transport (periplasm) (H2St1pp): hydrogen sulfide [cytoplasm] => hydrogen sulfide [periplasmic space]. Genes: s0001
- Hydrogen transport via diffusion (extracellular to periplasm) (H2tex): H2 [periplasmic space] <=> H2 [extracellular region]. Genes: ompC or ompF or ompN or phoE
- Hydrogen transport diffusion (periplasm) (H2tpp): H2 [periplasmic space] <=> H2 [cytoplasm]. Genes: s0001
- 3-hydroxycinnamic acid transport via proton symport, reversible (periplasm) (HCINNMt2rpp): H(+) (translocated) [periplasmic space] + (2E)-3-(3-hydroxyphenyl)prop-2-enoate [periplasmic space] <=> H(+) (translocated) [cytoplasm] + (2E)-3-(3-hydroxyphenyl)prop-2-enoate [cytoplasm]. Genes: mhpT
- 3-hydroxycinnamic acid transport via diffusion (extracellular to periplasm) (HCINNMtex): (2E)-3-(3-hydroxyphenyl)prop-2-enoate [periplasmic space] <=> (2E)-3-(3-hydroxyphenyl)prop-2-enoate [extracellular region]. Genes: ompC or ompF or ompN or phoE
- Hexanoate transport via proton symport, reversible (periplasm) (HEXt2rpp): H(+) (translocated) [periplasmic space] + hexanoate [periplasmic space] <=> H(+) (translocated) [cytoplasm] + hexanoate [cytoplasm]. Genes: atoE
- Mercury (Hg+2) ABC transporter (periplasm) (HG2abcpp): ATP [cytoplasm] + Hg(2+) [cytoplasm] + H2O [cytoplasm] => ADP [cytoplasm] + Hg(2+) [periplasmic space] + H(+) [cytoplasm] + phosphate [cytoplasm]. Genes: zntA
- Mercury (Hg+2) transport out via proton antiport (periplasm) (HG2t3pp): H(+) (translocated) [periplasmic space] + Hg(2+) [cytoplasm] => H(+) (translocated) [cytoplasm] + Hg(2+) [periplasmic space]. Genes: fieF
- Mercury (Hg+2) transport via diffusion (extracellular to periplasm) (HG2tex): Hg(2+) [periplasmic space] <=> Hg(2+) [extracellular region]. Genes: ompC or ompF or ompN or phoE
- L-histidine transport via ABC system (periplasm) (HISabcpp): L-histidine [periplasmic space] + ATP [cytoplasm] + H2O [cytoplasm] => L-histidine [cytoplasm] + ADP [cytoplasm] + H(+) [cytoplasm] + phosphate [cytoplasm]. Genes: hisJ and hisM and hisP and hisQ. EC 7.4.2.1
- L-histidine transport via diffusion (extracellular to periplasm) (HIStex): L-histidine [periplasmic space] <=> L-histidine [extracellular region]. Genes: ompC or ompF or ompN or phoE
- Potassium ABC transporter (periplasm) (Kabcpp): ATP [cytoplasm] + K(+) [periplasmic space] + H2O [cytoplasm] => ADP [cytoplasm] + H(+) [cytoplasm] + K(+) [cytoplasm] + phosphate [cytoplasm]. Genes: (kdpA and kdpB and kdpC) or (kdpA and kdpB and kdpC and kdpF). EC 7.2.2.6
- L-homoserineserine efflux via proton symport (HOMt2pp): H(+) (translocated) [periplasmic space] + L-homoserine [cytoplasm] => H(+) (translocated) [cytoplasm] + L-homoserine [periplasmic space]. Genes: rhtA or rhtB
- L-homoserine transport via diffusion (extracellular to periplasm) (HOMtex): L-homoserine [periplasmic space] <=> L-homoserine [extracellular region]. Genes: ompC or ompF or ompN or phoE
- 3-(3-hydroxyphenyl)propionate transport via proton symport, reversible (periplasm) (HPPPNt2rpp): H(+) (translocated) [periplasmic space] + 3-(3-hydroxyphenyl)propanoate [periplasmic space] <=> H(+) (translocated) [cytoplasm] + 3-(3-hydroxyphenyl)propanoate [cytoplasm]. Genes: mhpT
- 3-(3-hydroxyphenyl)propionate transport via diffusion (extracellular to periplasm) (HPPPNtex): 3-(3-hydroxyphenyl)propanoate [periplasmic space] <=> 3-(3-hydroxyphenyl)propanoate [extracellular region]. Genes: ompC or ompF or ompN or phoE
- Hexanoate transport via diffusion (extracellular to periplasm) (HXAtex): hexanoate [periplasmic space] <=> hexanoate [extracellular region]. Genes: ompC or ompF or ompN or phoE
- Hydrogenase (ubiquinone-8: 2 protons) (periplasm) (HYD1pp): 2 H(+) (translocated) [cytoplasm] + H2 [cytoplasm] + ubiquinone-8 [cytoplasm] => 2 H(+) (translocated) [periplasmic space] + ubiquinol-8 [cytoplasm]. Genes: (hyaC and hyaB and hyaA) or (hybA and hybB and hybC and hybO) or (hycB and hycC and hycD and hycE and hycF and hycG). EC 1.18.99.1
- Hydrogenase (Demethylmenaquinone-8: 2 protons) (periplasm) (HYD3pp): 2 H(+) (translocated) [cytoplasm] + H2 [cytoplasm] + 2-demethylmenaquinone-8 [cytoplasm] => 2 H(+) (translocated) [periplasmic space] + 2-demethylmenaquinol-8 [cytoplasm]. Genes: (hyaC and hyaB and hyaA) or (hybA and hybB and hybC and hybO). EC 1.18.99.1
- L-isoleucine reversible transport via proton symport (periplasm) (ILEt2rpp): H(+) (translocated) [periplasmic space] + L-isoleucine [periplasmic space] <=> H(+) (translocated) [cytoplasm] + L-isoleucine [cytoplasm]. Genes: brnQ
- L-isoleucine transport via diffusion (extracellular to periplasm) (ILEtex): L-isoleucine [periplasmic space] <=> L-isoleucine [extracellular region]. Genes: ompC or ompF or ompN or phoE
- Isethionate transport via ABC system (periplasm) (ISETACabcpp): ATP [cytoplasm] + 2-hydroxyethane-1-sulfonate [periplasmic space] + H2O [cytoplasm] => ADP [cytoplasm] + 2-hydroxyethane-1-sulfonate [cytoplasm] + H(+) [cytoplasm] + phosphate [cytoplasm]. Genes: (ssuA and ssuB and ssuC) or (tauA and tauB and tauC)
- Isethionate transport via diffusion (extracellular to periplasm) (ISETACtex): 2-hydroxyethane-1-sulfonate [periplasmic space] <=> 2-hydroxyethane-1-sulfonate [extracellular region]. Genes: ompC or ompF or ompN or phoE
- Potassium transport out via proton antiport (periplasm) (Kt3pp): H(+) (translocated) [periplasmic space] + K(+) [cytoplasm] => H(+) (translocated) [cytoplasm] + K(+) [periplasmic space]. Genes: chaA or kefB or kefC or mdfA
- Potassium transport via diffusion (extracellular to periplasm) (Ktex): K(+) [periplasmic space] <=> K(+) [extracellular region]. Genes: ompC or ompF or ompN or phoE
- Potassium transport in via proton symport (periplasm) (Kt2pp): H(+) (translocated) [periplasmic space] + K(+) [periplasmic space] => H(+) (translocated) [cytoplasm] + K(+) [cytoplasm]. Genes: kch or kup or (sapD and trkA and trkG) or (sapD and trkA and trkH)
- L-lactate transport via diffusion (extracellular to periplasm) (L_LACtex): (S)-lactate [periplasmic space] <=> (S)-lactate [extracellular region]. Genes: ompC or ompF or ompN or phoE
- L-alanyl-D-glutamate transport via diffusion (extracellular to periplasm) (LALADGLUtex): L-alanyl-D-glutamate [periplasmic space] <=> L-alanyl-D-glutamate [extracellular region]. Genes: ompC or ompF or ompN or phoE
- L-alanyl-D-glutamate transport in via proton symport (periplasm) (LALADGLUtpp): H(+) (translocated) [periplasmic space] + L-alanyl-D-glutamate [periplasmic space] => H(+) (translocated) [cytoplasm] + L-alanyl-D-glutamate [cytoplasm]. Genes: dtpC or dtpA or dtpB or dtpD
- L-alanyl-L-glutamate transport via diffusion (extracellular to periplasm) (LALALGLUtex): L-alanyl-L-glutamate [periplasmic space] <=> L-alanyl-L-glutamate [extracellular region]. Genes: ompC or ompF or ompN or phoE
- L-alanyl-L-glutamate transport in via proton symport (periplasm) (LALALGLUtpp): H(+) (translocated) [periplasmic space] + L-alanyl-L-glutamate [periplasmic space] => H(+) (translocated) [cytoplasm] + L-alanyl-L-glutamate [cytoplasm]. Genes: dtpC or dtpA or dtpB or dtpD
- Lipid A transport via ABC system (periplasm) (LIPAabcpp): ATP [cytoplasm] + alpha-Kdo-(2->4)-alpha-Kdo-(2->6)-lipid A (E. coli) [cytoplasm] + H2O [cytoplasm] => ADP [cytoplasm] + H(+) [cytoplasm] + alpha-Kdo-(2->4)-alpha-Kdo-(2->6)-lipid A (E. coli) [periplasmic space] + phosphate [cytoplasm]. Genes: msbA. EC 3.6.3.39
- Lipoate transport via proton symport (periplasm) (LIPOt2pp): H(+) (translocated) [periplasmic space] + (R)-lipoate [periplasmic space] => H(+) (translocated) [cytoplasm] + (R)-lipoate [cytoplasm]
- L-lactate reversible transport via proton symport (periplasm) (L_LACt2rpp): H(+) (translocated) [periplasmic space] + (S)-lactate [periplasmic space] <=> H(+) (translocated) [cytoplasm] + (S)-lactate [cytoplasm]. Genes: glcA or lldP
- D-Malate transport via diffusion (extracellular to periplasm) (MALDtex): (R)-malate [periplasmic space] <=> (R)-malate [extracellular region]. Genes: ompC or ompF or ompN or phoE
- Malate transport via proton symport (3 H) (periplasm) (MALt2_3pp): 3 H(+) (translocated) [periplasmic space] + (S)-malate [periplasmic space] => 3 H(+) (translocated) [cytoplasm] + (S)-malate [cytoplasm]. Genes: dcuA or dcuB
- L-malate transport out via proton antiport (periplasm) (MALt3pp): H(+) (translocated) [periplasmic space] + (S)-malate [cytoplasm] => H(+) (translocated) [cytoplasm] + (S)-malate [periplasmic space]
- Methanol transport via diffusion (extracellular to periplasm) (MEOHtex): methanol [periplasmic space] <=> methanol [extracellular region]. Genes: ompC or ompF or ompN or phoE
- Methanol reversible transport via diffusion (periplasm) (MEOHtrpp): methanol [periplasmic space] <=> methanol [cytoplasm]. Genes: s0001
- D-methionine transport via ABC system (periplasm) (METDabcpp): D-methionine [periplasmic space] + ATP [cytoplasm] + H2O [cytoplasm] => ADP [cytoplasm] + D-methionine [cytoplasm] + H(+) [cytoplasm] + phosphate [cytoplasm]. Genes: metI and metN and metQ. EC 7.4.2.11
- D-methionine transport via diffusion (extracellular to periplasm) (METDtex): D-methionine [periplasmic space] <=> D-methionine [extracellular region]. Genes: ompC or ompF or ompN or phoE
- L-methionine transport via ABC system (periplasm) (METabcpp): ATP [cytoplasm] + L-methionine [periplasmic space] + H2O [cytoplasm] => ADP [cytoplasm] + H(+) [cytoplasm] + L-methionine [cytoplasm] + phosphate [cytoplasm]. Genes: metI and metN and metQ. EC 7.4.2.11
- L-methionine transport via diffusion (extracellular to periplasm) (METtex): L-methionine [periplasmic space] <=> L-methionine [extracellular region]. Genes: ompC or ompF or ompN or phoE
- Magnesium (Mg+2) ABC transporter (ubtake, periplasm) (MG2uabcpp): ATP [cytoplasm] + Mg(2+) [periplasmic space] + H2O [cytoplasm] => ADP [cytoplasm] + H(+) [cytoplasm] + Mg(2+) [cytoplasm] + phosphate [cytoplasm]. Genes: mgtA. EC 7.2.2.14
- Magnesium (Mg+2) transport via diffusion (extracellular to periplasm) (MG2tex): Mg(2+) [periplasmic space] <=> Mg(2+) [extracellular region]. Genes: ompC or ompF or ompN or phoE
- Magnesium (+2) transport in via diffusion (MG2tpp): Mg(2+) [periplasmic space] => Mg(2+) [cytoplasm]. Genes: corA
- Magnesium (Mg+2) transport in/out via proton antiport (periplasm) (MG2t3_2pp): 2 H(+) (translocated) [periplasmic space] + Mg(2+) [cytoplasm] <=> 2 H(+) (translocated) [cytoplasm] + Mg(2+) [periplasmic space]
- Minocycline transport via diffusion (extracellular to periplasm) (MINCYCtex): minocycline [periplasmic space] <=> minocycline [extracellular region]. Genes: ompC or ompF or ompN or phoE
- Manganese (Mn+2) transport out via proton antiport (periplasm) (MN2t3pp): H(+) (translocated) [periplasmic space] + Mn(2+) [cytoplasm] => H(+) (translocated) [cytoplasm] + Mn(2+) [periplasmic space]. Genes: fieF or zitB
- Manganese (Mn+2) transport via diffusion (extracellular to periplasm) (MNtex): Mn(2+) [periplasmic space] <=> Mn(2+) [extracellular region]. Genes: ompC or ompF or ompN or phoE
- Manganese transport in via permease (no H+) (MN2tpp): Mn(2+) [periplasmic space] => Mn(2+) [cytoplasm]. Genes: zupT
- Manganese (Mn+2) transport in via proton symport (periplasm) (MNt2pp): H(+) (translocated) [periplasmic space] + Mn(2+) [periplasmic space] => H(+) (translocated) [cytoplasm] + Mn(2+) [cytoplasm]. Genes: mntH
- Molybdate transport via ABC system (periplasm) (MOBDabcpp): ATP [cytoplasm] + molybdate [periplasmic space] + H2O [cytoplasm] => ADP [cytoplasm] + H(+) [cytoplasm] + molybdate [cytoplasm] + phosphate [cytoplasm]. Genes: (cysA and cysP and cysU and cysW) or (cysA and cysU and cysW and sbp) or (modA and modB and modC). EC 7.3.2.5
- Molybdate transport via diffusion (extracellular to periplasm) (MOBDtex): molybdate [periplasmic space] <=> molybdate [extracellular region]. Genes: ompC or ompF or ompN or phoE
- Methanesulfonate transport via ABC system (periplasm) (MSO3abcpp): ATP [cytoplasm] + methanesulfonate [periplasmic space] + H2O [cytoplasm] => ADP [cytoplasm] + methanesulfonate [cytoplasm] + H(+) [cytoplasm] + phosphate [cytoplasm]. Genes: ssuA and ssuB and ssuC
- Methanesulfonate transport via diffusion (extracellular to periplasm) (MSO3tex): methanesulfonate [periplasmic space] <=> methanesulfonate [extracellular region]. Genes: ompC or ompF or ompN or phoE
- Sodium transport out via proton antiport (cytoplasm to periplasm) (NAt3pp): H(+) (translocated) [periplasmic space] + Na(+) [cytoplasm] => H(+) (translocated) [cytoplasm] + Na(+) [periplasmic space]. Genes: chaA or mdfA
- Sodium transport via diffusion (extracellular to periplasm) (NAtex): Na(+) [periplasmic space] <=> Na(+) [extracellular region]. Genes: ompC or ompF or ompN or phoE. EC 7.2.4.5
- Nicotinic acid transport via diffusion (extracellular to periplasm) (NACtex): nicotinate [periplasmic space] <=> nicotinate [extracellular region]. Genes: ompC or ompF or ompN or phoE
- Nicotinic acid uptake (periplasm) (NACtpp): nicotinate [periplasmic space] => nicotinate [cytoplasm]
- NADH dehydrogenase (ubiquinone-8 & 3 protons) (periplasm) (NADH16pp): 3 H(+) (translocated) [cytoplasm] + NADH [cytoplasm] + ubiquinone-8 [cytoplasm] + H(+) [cytoplasm] => 3 H(+) (translocated) [periplasmic space] + ubiquinol-8 [cytoplasm] + NAD(+) [cytoplasm]. Genes: nuoA and nuoB and nuoC and nuoE and nuoF and nuoG and nuoH and nuoI and nuoJ and nuoK and nuoL and nuoM and nuoN. EC 1.6.5.3
- NADH dehydrogenase (demethylmenaquinone-8 & 3 protons) (periplasm) (NADH18pp): 3 H(+) (translocated) [cytoplasm] + NADH [cytoplasm] + H(+) [cytoplasm] + 2-demethylmenaquinone-8 [cytoplasm] => 3 H(+) (translocated) [periplasmic space] + NAD(+) [cytoplasm] + 2-demethylmenaquinol-8 [cytoplasm]. Genes: nuoA and nuoB and nuoC and nuoE and nuoF and nuoG and nuoH and nuoI and nuoJ and nuoK and nuoL and nuoM and nuoN. EC 1.6.5.3
- Nitrite transport via diffusion (extracellular to periplasm) (NO2tex): nitrite [periplasmic space] <=> nitrite [extracellular region]. Genes: ompC or ompF or ompN or phoE
- Sodium proton antiporter (H:NA is 1.5) (periplasm) (NAt3_1p5pp): 3 H(+) (translocated) [periplasmic space] + 2 Na(+) [cytoplasm] => 3 H(+) (translocated) [cytoplasm] + 2 Na(+) [periplasmic space]. Genes: nhaB
- Sodium proton antiporter (H:NA is 2) (periplasm) (NAt3_2pp): 2 H(+) (translocated) [periplasmic space] + Na(+) [cytoplasm] => 2 H(+) (translocated) [cytoplasm] + Na(+) [periplasmic space]. Genes: nhaA
- Ammonia transport via diffusion (extracellular to periplasm) (NH4tex): NH4(+) [periplasmic space] <=> NH4(+) [extracellular region]. Genes: ompC or ompF or ompN or phoE
- Ammonia reversible transport (periplasm) (NH4tpp): NH4(+) [periplasmic space] <=> NH4(+) [cytoplasm]. Genes: s0001 or amtB
- Nickle (Ni+2) ABC transporter (periplasm) (NI2abcpp): ATP [cytoplasm] + Ni(2+) [cytoplasm] + H2O [cytoplasm] => ADP [cytoplasm] + H(+) [cytoplasm] + Ni(2+) [periplasmic space] + phosphate [cytoplasm]. Genes: zntA. EC 3.6.3.24
- Nickle (Ni+2) transport out via proton antiport (periplasm) (NI2t3pp): H(+) (translocated) [periplasmic space] + Ni(2+) [cytoplasm] => H(+) (translocated) [cytoplasm] + Ni(2+) [periplasmic space]. Genes: fieF or zitB
- Nickel transport via diffusion (extracellular to periplasm) (NI2tex): Ni(2+) [periplasmic space] <=> Ni(2+) [extracellular region]. Genes: ompC or ompF or ompN or phoE
- Nickel (+2) transport in via permease (no H+) (NI2tpp): Ni(2+) [periplasmic space] => Ni(2+) [cytoplasm]. Genes: corA
- Nickel transport via ABC system (uptake, periplasm) (NI2uabcpp): ATP [cytoplasm] + Ni(2+) [periplasmic space] + H2O [cytoplasm] => ADP [cytoplasm] + H(+) [cytoplasm] + Ni(2+) [cytoplasm] + phosphate [cytoplasm]. Genes: mgtA or (nikA and nikB and nikC and nikD and nikE). EC 3.6.3.24
- NMN transport via diffusion (extracellular to periplasm) (NMNtex): beta-nicotinamide D-ribonucleotide [periplasmic space] <=> beta-nicotinamide D-ribonucleotide [extracellular region]. Genes: ompC or ompF or ompN or phoE
- NMN permease (periplasm) (NMNPtpp): beta-nicotinamide D-ribonucleotide [periplasmic space] => beta-nicotinamide D-ribonucleotide [cytoplasm]. Genes: pnuC
- Nitrite transport in via proton symport, reversible (periplasm) (NO2t2rpp): H(+) (translocated) [periplasmic space] + nitrite [periplasmic space] <=> H(+) (translocated) [cytoplasm] + nitrite [cytoplasm]. Genes: narK or nirC
- Nitrate reductase (Ubiquinol-8) (NO3R1bpp): ubiquinol-8 [cytoplasm] + nitrate [periplasmic space] => nitrite [periplasmic space] + ubiquinone-8 [cytoplasm] + H2O [periplasmic space]. Genes: napA and napB and napC and napG and napH. EC 1.7.99.4
- Nitrate transport via diffusion (extracellular to periplasm) (NO3tex): nitrate [periplasmic space] <=> nitrate [extracellular region]. Genes: ompC or ompF or ompN or phoE
- Nitrate transport in via nitrite antiport (periplasm) (NO3t7pp): nitrite [cytoplasm] + nitrate [periplasmic space] => nitrite [periplasmic space] + nitrate [cytoplasm]. Genes: narK or narU
- Novobiocin transport via diffusion (extracellular to periplasm) (NOVBCNtex): novobiocin [periplasmic space] <=> novobiocin [extracellular region]. Genes: s0001
- Nitrite Reductase (Ubiquinole-8, periplasm) (NTRIR3pp): nitrite [periplasmic space] + 3 ubiquinol-8 [cytoplasm] + 2 H(+) [cytoplasm] => 3 ubiquinone-8 [cytoplasm] + NH4(+) [periplasmic space] + 2 H2O [periplasmic space]. Genes: nrfA and nrfB and nrfC and nrfD
- Oxygen transport via diffusion (extracellular to periplasm) (O2tex): O2 [periplasmic space] <=> O2 [extracellular region]. Genes: ompC or ompF or ompN or phoE
- O2 transport via diffusion (periplasm) (O2tpp): O2 [periplasmic space] <=> O2 [cytoplasm]. Genes: s0001
- Ornithine transport via ABC system (periplasm) (ORNabcpp): ATP [cytoplasm] + L-ornithine [periplasmic space] + H2O [cytoplasm] => ADP [cytoplasm] + H(+) [cytoplasm] + L-ornithine [cytoplasm] + phosphate [cytoplasm]. Genes: argT and hisM and hisP and hisQ. EC 7.4.2.1
- Ornithine transport via diffusion (extracellular to periplasm) (ORNtex): L-ornithine [periplasmic space] <=> L-ornithine [extracellular region]. Genes: ompC or ompF or ompN or phoE
- Orotate transport via proton symport (2 H) (periplasm) (OROTt2_2pp): 2 H(+) (translocated) [periplasmic space] + orotate [periplasmic space] => 2 H(+) (translocated) [cytoplasm] + orotate [cytoplasm]. Genes: dctA
- Orotate transport via diffusion (extracellular to periplasm) (OROTtex): orotate [periplasmic space] <=> orotate [extracellular region]. Genes: ompC or ompF or ompN or phoE
- Phosphatidate transport via ABC system (n-C12:0, periplasm) (PA120abcpp): ATP [cytoplasm] + 1,2-didodecanoyl-sn-glycerol 3-phosphate [cytoplasm] + H2O [cytoplasm] => ADP [cytoplasm] + H(+) [cytoplasm] + 1,2-didodecanoyl-sn-glycerol 3-phosphate [periplasmic space] + phosphate [cytoplasm]. Genes: msbA
- Phosphatidate transport via ABC system (n-C14:1, periplasm) (PA141abcpp): ATP [cytoplasm] + 1,2-ditetradec-7-enoyl-sn-glycerol 3-phosphate [cytoplasm] + H2O [cytoplasm] => ADP [cytoplasm] + H(+) [cytoplasm] + 1,2-ditetradec-7-enoyl-sn-glycerol 3-phosphate [periplasmic space] + phosphate [cytoplasm]. Genes: msbA
- Phosphatidate transport via ABC system (n-C16:1, periplasm) (PA161abcpp): ATP [cytoplasm] + 1,2-dihexadec-9-enoyl-sn-glycerol 3-phosphate [cytoplasm] + H2O [cytoplasm] => ADP [cytoplasm] + H(+) [cytoplasm] + 1,2-dihexadec-9-enoyl-sn-glycerol 3-phosphate [periplasmic space] + phosphate [cytoplasm]. Genes: msbA
- Phosphatidate transport via ABC system (n-C18:1, periplasm) (PA181abcpp): ATP [cytoplasm] + 1,2-dioctadec-11-enoyl-sn-glycerol 3-phosphate [cytoplasm] + H2O [cytoplasm] => ADP [cytoplasm] + H(+) [cytoplasm] + 1,2-dioctadec-11-enoyl-sn-glycerol 3-phosphate [periplasmic space] + phosphate [cytoplasm]. Genes: msbA
- Phenethylacetaldehyde transport via diffusion (extracellular to periplasm) (PACALDtex): 2-phenylacetaldehyde [periplasmic space] <=> 2-phenylacetaldehyde [extracellular region]. Genes: ompC or ompF or ompN or phoE
- Phenylacetaldehyde reversible transport via proton symport (periplasm) (PACALDt2rpp): H(+) (translocated) [periplasmic space] + 2-phenylacetaldehyde [periplasmic space] <=> H(+) (translocated) [cytoplasm] + 2-phenylacetaldehyde [cytoplasm]
- Phosphatidylethanolamine transport via ABC system (n-C12:0, periplasm) (PE120abcpp): ATP [cytoplasm] + 1,2-didodecanoyl-sn-glycero-3-phosphoethanolamine [cytoplasm] + H2O [cytoplasm] => ADP [cytoplasm] + 1,2-didodecanoyl-sn-glycero-3-phosphoethanolamine [periplasmic space] + H(+) [cytoplasm] + phosphate [cytoplasm]. Genes: msbA
- Phosphatidylethanolamine transport via ABC system (n-C14:0, periplasm) (PE140abcpp): ATP [cytoplasm] + Phosphatidylethanolamine (ditetradecanoyl, n-C14:0) [cytoplasm] + H2O [cytoplasm] => ADP [cytoplasm] + Phosphatidylethanolamine (ditetradecanoyl, n-C14:0) [periplasmic space] + H(+) [cytoplasm] + phosphate [cytoplasm]. Genes: msbA
- Phosphatidylethanolamine transport via ABC system (n-C14:1, periplasm) (PE141abcpp): ATP [cytoplasm] + Phosphatidylethanolamine (ditetradec-7-enoyl, n-C14:1) [cytoplasm] + H2O [cytoplasm] => ADP [cytoplasm] + H(+) [cytoplasm] + Phosphatidylethanolamine (ditetradec-7-enoyl, n-C14:1) [periplasmic space] + phosphate [cytoplasm]. Genes: msbA
- Phosphatidylethanolamine transport via ABC system (n-C16:0, periplasm) (PE160abcpp): ATP [cytoplasm] + 1,2-dihexadecanoyl-sn-glycero-3-phosphoethanolamine [cytoplasm] + H2O [cytoplasm] => ADP [cytoplasm] + H(+) [cytoplasm] + 1,2-dihexadecanoyl-sn-glycero-3-phosphoethanolamine [periplasmic space] + phosphate [cytoplasm]. Genes: msbA. EC 3.6.3.1
- Phosphatidylethanolamine transport via ABC system (n-C16:1, periplasm) (PE161abcpp): ATP [cytoplasm] + Phosphatidylethanolamine (dihexadec-9enoyl, n-C16:1) [cytoplasm] + H2O [cytoplasm] => ADP [cytoplasm] + H(+) [cytoplasm] + Phosphatidylethanolamine (dihexadec-9enoyl, n-C16:1) [periplasmic space] + phosphate [cytoplasm]. Genes: msbA
- Phosphatidylethanolamine transport via ABC system (n-C18:1, periplasm) (PE181abcpp): ATP [cytoplasm] + Phosphatidylethanolamine (dioctadec-11-enoyl, n-C18:1) [cytoplasm] + H2O [cytoplasm] => ADP [cytoplasm] + H(+) [cytoplasm] + Phosphatidylethanolamine (dioctadec-11-enoyl, n-C18:1) [periplasmic space] + phosphate [cytoplasm]. Genes: msbA
- Phenethylamine transport via diffusion (extracellular to periplasm) (PEAMNtex): 2-phenylethylamine [periplasmic space] <=> 2-phenylethylamine [extracellular region]. Genes: ompC or ompF or ompN or phoE
- Phosphatidylglycerol transport via ABC system (n-C12:0, periplasm) (PG120abcpp): ATP [cytoplasm] + dilauroyl phosphatidylglycerol [cytoplasm] + H2O [cytoplasm] => ADP [cytoplasm] + dilauroyl phosphatidylglycerol [periplasmic space] + H(+) [cytoplasm] + phosphate [cytoplasm]. Genes: msbA
- Phosphatidylglycerol transport via ABC system (n-C14:0, periplasm) (PG140abcpp): ATP [cytoplasm] + Phosphatidylglycerol (ditetradecanoyl, n-C14:0) [cytoplasm] + H2O [cytoplasm] => ADP [cytoplasm] + Phosphatidylglycerol (ditetradecanoyl, n-C14:0) [periplasmic space] + H(+) [cytoplasm] + phosphate [cytoplasm]. Genes: msbA
- Phosphatidylglycerol transport via ABC system (n-C14:1, periplasm) (PG141abcpp): ATP [cytoplasm] + Phosphatidylglycerol (ditetradec-7-enoyl, n-C14:1) [cytoplasm] + H2O [cytoplasm] => ADP [cytoplasm] + H(+) [cytoplasm] + Phosphatidylglycerol (ditetradec-7-enoyl, n-C14:1) [periplasmic space] + phosphate [cytoplasm]. Genes: msbA
- Phosphatidylglycerol transport via ABC system (n-C18:1, periplasm) (PG181abcpp): ATP [cytoplasm] + Phosphatidylglycerol (dioctadec-11-enoyl, n-C18:1) [cytoplasm] + H2O [cytoplasm] => ADP [cytoplasm] + H(+) [cytoplasm] + Phosphatidylglycerol (dioctadec-11-enoyl, n-C18:1) [periplasmic space] + phosphate [cytoplasm]. Genes: msbA
- Phosphatidylglycerophosphate transport via ABC system (n-C12:0, periplasm) (PGP120abcpp): ATP [cytoplasm] + Phosphatidylglycerophosphate (didodecanoyl, n-C12:0) [cytoplasm] + H2O [cytoplasm] => ADP [cytoplasm] + H(+) [cytoplasm] + Phosphatidylglycerophosphate (didodecanoyl, n-C12:0) [periplasmic space] + phosphate [cytoplasm]. Genes: msbA
- Phosphatidylglycerophosphate transport via ABC system (n-C14:0, periplasm) (PGP140abcpp): ATP [cytoplasm] + Phosphatidylglycerophosphate (ditetradecanoyl, n-C14:0) [cytoplasm] + H2O [cytoplasm] => ADP [cytoplasm] + H(+) [cytoplasm] + Phosphatidylglycerophosphate (ditetradecanoyl, n-C14:0) [periplasmic space] + phosphate [cytoplasm]. Genes: msbA
- Phosphatidylglycerophosphate transport via ABC system (n-C14:1, periplasm) (PGP141abcpp): ATP [cytoplasm] + Phosphatidylglycerophosphate (ditetradec-7-enoyl, n-C14:1) [cytoplasm] + H2O [cytoplasm] => ADP [cytoplasm] + H(+) [cytoplasm] + Phosphatidylglycerophosphate (ditetradec-7-enoyl, n-C14:1) [periplasmic space] + phosphate [cytoplasm]. Genes: msbA
- Phosphatidylglycerophosphate transport via ABC system (n-C18:1, periplasm) (PGP181abcpp): ATP [cytoplasm] + Phosphatidylglycerophosphate (dioctadec-11-enoyl, n-C18:1) [cytoplasm] + H2O [cytoplasm] => ADP [cytoplasm] + H(+) [cytoplasm] + Phosphatidylglycerophosphate (dioctadec-11-enoyl, n-C18:1) [periplasmic space] + phosphate [cytoplasm]. Genes: msbA
- Protoheme transport irreversible out via diffusion (periplasm to extracellular) (PHEMEtiex): heme b [periplasmic space] => heme b [extracellular region]
- L-phenylalanine transport via diffusion (extracellular to periplasm) (PHEtex): L-phenylalanine [periplasmic space] <=> L-phenylalanine [extracellular region]. Genes: ompC or ompF or ompN or phoE
- Phosphate transport via ABC system (uptake, periplasm) (PIuabcpp): ATP [cytoplasm] + phosphate [periplasmic space] + H2O [cytoplasm] => ADP [cytoplasm] + H(+) [cytoplasm] + 2 phosphate [cytoplasm]. Genes: pstA and pstB and pstC and pstS. EC 7.3.2.1
- Phosphate reversible transport via symport (periplasm) (PIt2rpp): H(+) (translocated) [periplasmic space] + phosphate [periplasmic space] <=> H(+) (translocated) [cytoplasm] + phosphate [cytoplasm]. Genes: pitA or pitB
- Pantothenate transport via diffusion (extracellular to periplasm) (PNTOtex): (R)-pantothenate [periplasmic space] <=> (R)-pantothenate [extracellular region]. Genes: ompC or ompF or ompN or phoE
- Pantothenate sodium symporter (periplasm) (PNTOt4pp): Na(+) [periplasmic space] + (R)-pantothenate [periplasmic space] => Na(+) [cytoplasm] + (R)-pantothenate [cytoplasm]. Genes: panF
- Propanal transport via diffusion (extracellular to periplasm) (PPALtex): propanal [periplasmic space] <=> propanal [extracellular region]. Genes: ompC or ompF or ompN or phoE
- Propanal transport via channel (periplasm) (PPALtpp): propanal [periplasmic space] <=> propanal [cytoplasm]
- Na+/Propionate symporter (periplasm) (PPAt4pp): propanoate [periplasmic space] + Na(+) [periplasmic space] => propanoate [cytoplasm] + Na(+) [cytoplasm]. Genes: putP
- Propionate transport via diffusion (PPAtex): propanoate [periplasmic space] <=> propanoate [extracellular region]. Genes: ompC or ompF or ompN or phoE
- 3-phenylpropionate transport via proton symport, reversible (periplasm) (PPPNt2rpp): H(+) (translocated) [periplasmic space] + 3-phenylpropanoate [periplasmic space] <=> H(+) (translocated) [cytoplasm] + 3-phenylpropanoate [cytoplasm]. Genes: hcaT
- 3-phenylpropionate transport via diffusion (extracellular to periplasm) (PPPNtex): 3-phenylpropanoate [periplasmic space] <=> 3-phenylpropanoate [extracellular region]. Genes: ompC or ompF or ompN or phoE
- Phosphonate transport via diffusion (extracellular to periplasm) (PPTtex): phosphonate [periplasmic space] <=> phosphonate [extracellular region]. Genes: ompC or ompF or ompN or phoE
- Na+/Proline-L symporter (periplasm) (PROt4pp): L-proline [periplasmic space] + Na(+) [periplasmic space] => L-proline [cytoplasm] + Na(+) [cytoplasm]. Genes: putP
- L-proline transport via ABC system (periplasm) (PROabcpp): L-proline [periplasmic space] + ATP [cytoplasm] + H2O [cytoplasm] => ADP [cytoplasm] + L-proline [cytoplasm] + H(+) [cytoplasm] + phosphate [cytoplasm]. Genes: proV and proW and proX. EC 3.6.3.22, 7.4.2
- Psicoselysine transport via proton symport (periplasm) (PSCLYSt2pp): H(+) (translocated) [periplasmic space] + N(6)-(D-psicosyl)-L-lysine [periplasmic space] => H(+) (translocated) [cytoplasm] + N(6)-(D-psicosyl)-L-lysine [cytoplasm]. Genes: frlA
- Psicoselysine transporter via diffusion (extracellular) (PSCLYStex): N(6)-(D-psicosyl)-L-lysine [periplasmic space] <=> N(6)-(D-psicosyl)-L-lysine [extracellular region]. Genes: ompC or ompF or ompN or phoE
- Putrescine/ornithine antiporter (periplasm) (PTRCORNt7pp): putrescine [periplasmic space] + L-ornithine [cytoplasm] <=> putrescine [cytoplasm] + L-ornithine [periplasmic space]. Genes: potE
- Putrescine transport via ABC system (periplasm) (PTRCabcpp): putrescine [periplasmic space] + ATP [cytoplasm] + H2O [cytoplasm] => ADP [cytoplasm] + putrescine [cytoplasm] + H(+) [cytoplasm] + phosphate [cytoplasm]. Genes: (potA and potB and potC and potD) or (potF and potG and potH and potI) or (ydcS and ydcT and ydcU and ydcV). EC 7.6.2.11, 7.6.2.16
- Putrescine transport via diffusion (extracellular to periplasm) (PTRCtex): putrescine [periplasmic space] <=> putrescine [extracellular region]. Genes: ompC or ompF or ompN or phoE
- Putrescine transport in via proton symport (PTRCt2pp): H(+) (translocated) [periplasmic space] + putrescine [periplasmic space] => H(+) (translocated) [cytoplasm] + putrescine [cytoplasm]. Genes: potE or puuP
- Pyridoxamine transport via diffusion (extracellular) (PYDAMtex): pyridoxamine [periplasmic space] <=> pyridoxamine [extracellular region]. Genes: ompC or ompF or ompN or phoE
